N(7)-methylguanine-tRNA biosynthesis in Candidatus Endolissoclinum faulkneri L2

Class: tRNA modification. Proteins placed by automatic annotation (unreviewed entries).

Member: tRNA (guanine(46)-N(7))-methyltransferase (EC 2.1.1.33). Genes: trmB (A1OE_70, K7YNU1)
  guanosine(46) in tRNA + S-adenosyl-L-methionine = N(7)-methylguanosine(46) in tRNA + S-adenosyl-L-homocysteine [RHEA:42708]
